Organism: Coffea canephora
Source: MapMan bin assignment (PLAZA 5.0)

Genes assigned to this bin (1):
- Cc06_g12460

MapMan bin: Coenzyme metabolism > prenylquinone biosynthesis > accessory protein activities > accessory protein (COQ9)
Identifier: 7.8.5.3
Parent bin: Coenzyme metabolism > prenylquinone biosynthesis > accessory protein activities
